# Multi-process regulation > ppGpp (hyperphosphorylated guanylate) signalling > ppGpp hydrolase (RSH1)

Organism: Fragaria vesca
Source: MapMan bin assignment (PLAZA 5.0)

Genes assigned to this bin (1):
- FvH4_2g26030

Identifier: 27.13.3
Parent bin: Multi-process regulation > ppGpp (hyperphosphorylated guanylate) signalling
